A KEGG organism pathway
Organism: Aulosira laxa (Prokaryotes > Bacteria > Cyanobacteriota > Aulosira)
The steps and any description are KEGG's general ones. This genome's genes are matched to them by orthology.

[Reaction sequence 1 (genes listed for only part of it)]
1) L-Glutamate => 4-Aminobutanoate. Reaction R00261. No gene is listed for this step.
2) 4-Aminobutanoate <=> Succinate semialdehyde. 4-Aminobutanoate + 2-Oxoglutarate <=> Succinate semialdehyde + L-Glutamate (R01648, EC 2.6.1.19). Catalysed by 4-aminobutyrate aminotransferase: NIES50_51400.
3) Succinate semialdehyde => Succinate. Succinate semialdehyde + NAD+ + H2O <=> Succinate + NADH + H+ (R00713, EC 1.2.1.16). Catalysed by succinate-semialdehyde dehydrogenase / glutarate-semialdehyde dehydrogenase: NIES50_20640. Alternatively: Succinate semialdehyde + NADP+ + H2O <=> Succinate + NADPH + H+ (R00714, EC 1.2.1.16, 1.2.1.79). Catalysed by succinate-semialdehyde dehydrogenase / glutarate-semialdehyde dehydrogenase: NIES50_20640.

[Further reactions]
L-Glutamate <=> Ammonia + 2-Oxoglutarate. L-Glutamate + NAD+ + H2O <=> 2-Oxoglutarate + Ammonia + NADH + H+ (R00243, EC 1.4.1.3). Catalysed by glutamate dehydrogenase (NAD(P)+): NIES50_07060.
L-Glutamate <=> Ammonia + 2-Oxoglutarate. L-Glutamate + NADP+ + H2O <=> 2-Oxoglutarate + Ammonia + NADPH + H+ (R00248, EC 1.4.1.3). Catalysed by glutamate dehydrogenase (NAD(P)+): NIES50_07060.
L-Glutamate => L-Glutamine. ATP + L-Glutamate + Ammonia <=> ADP + Orthophosphate + L-Glutamine (R00253, EC 6.3.1.2). Catalysed by glutamine synthetase: NIES50_55370.
L-Glutamine => Ammonia + L-Glutamate. L-Glutamine + H2O <=> L-Glutamate + Ammonia (R00256, EC 3.5.1.2, 6.3.5.5). Catalysed by glutaminase: NIES50_51240, NIES50_62420; carbamoyl-phosphate synthase large subunit: carB (NIES50_30020); carbamoyl-phosphate synthase small subunit: NIES50_64870; phosphoribosylformylglycinamidine synthase subunit PurQ / glutaminase: NIES50_65040.
L-Glutamine => Carbamoyl phosphate. 2 ATP + L-Glutamine + HCO3- + H2O <=> 2 ADP + Orthophosphate + L-Glutamate + Carbamoyl phosphate (R00575, EC 6.3.5.5). Catalysed by carbamoyl-phosphate synthase large subunit: carB; carbamoyl-phosphate synthase small subunit: NIES50_64870.
L-Glutamine => D-Glucosamine 6-phosphate. L-Glutamine + D-Fructose 6-phosphate <=> L-Glutamate + D-Glucosamine 6-phosphate (R00768, EC 2.6.1.16). Catalysed by glutamine---fructose-6-phosphate transaminase (isomerizing): NIES50_07130.
L-Glutamine => 5-Phosphoribosylamine. 5-Phosphoribosylamine + Diphosphate + L-Glutamate <=> L-Glutamine + 5-Phospho-alpha-D-ribose 1-diphosphate + H2O (R01072, EC 2.4.2.14). Catalysed by amidophosphoribosyltransferase: NIES50_34280.
(S)-1-Pyrroline-5-carboxylate <=> L-Glutamate. (S)-1-Pyrroline-5-carboxylate + NAD+ + 2 H2O <=> L-Glutamate + NADH + H+ (R00707, EC 1.2.1.88). Catalysed by RHH-type transcriptional regulator, proline utilization regulon repressor / proline dehydrogenase / delta 1-pyrroline-5-carboxylate dehydrogenase: NIES50_65830.
(S)-1-Pyrroline-5-carboxylate <=> L-Glutamate. (S)-1-Pyrroline-5-carboxylate + NADP+ + 2 H2O <=> L-Glutamate + NADPH + H+ (R00708, EC 1.2.1.88). Catalysed by RHH-type transcriptional regulator, proline utilization regulon repressor / proline dehydrogenase / delta 1-pyrroline-5-carboxylate dehydrogenase: NIES50_65830.
Pyruvate => L-Alanine. L-Alanine + NAD+ + H2O <=> Pyruvate + Ammonia + NADH + H+ (R00396, EC 1.4.1.1). Catalysed by alanine dehydrogenase: NIES50_55730.
L-Alanine => Pyruvate. L-Alanine + Glyoxylate <=> Pyruvate + Glycine (R00369, EC 2.6.1.44). Catalysed by alanine-glyoxylate transaminase / serine-glyoxylate transaminase / serine-pyruvate transaminase: NIES50_00510.
L-Aspartate <=> Oxaloacetate. L-Aspartate + 2-Oxoglutarate <=> Oxaloacetate + L-Glutamate (R00355, EC 2.6.1.1). Catalysed by aspartate aminotransferase: NIES50_60610.
L-Aspartate => Oxaloacetate. L-Aspartate + H2O + Oxygen <=> Oxaloacetate + Ammonia + Hydrogen peroxide (R00357, EC 1.4.3.16). Catalysed by L-aspartate oxidase: NIES50_23220.
L-Asparagine => L-Aspartate. L-Asparagine + H2O <=> L-Aspartate + Ammonia (R00485, EC 3.5.1.1). Catalysed by L-asparaginase: NIES50_03010; L-asparaginase / beta-aspartyl-peptidase: NIES50_39310, NIES50_54270.
N-Acetyl-L-aspartate => L-Aspartate. N-Acetyl-L-aspartate + H2O <=> Acetate + L-Aspartate (R00488, EC 3.5.1.15). Catalysed by aspartoacylase: NIES50_60510, NIES50_66880.
L-Aspartate => Fumarate. L-Aspartate <=> Fumarate + Ammonia (R00490, EC 4.3.1.1). Catalysed by aspartate ammonia-lyase: NIES50_01050.
L-Aspartate <=> L-Asparagine. ATP + L-Aspartate + L-Glutamine + H2O <=> AMP + Diphosphate + L-Asparagine + L-Glutamate (R00578, EC 6.3.5.4). Catalysed by asparagine synthase (glutamine-hydrolysing): NIES50_27780.
L-Aspartate => N6-(1,2-Dicarboxyethyl)-AMP. GTP + IMP + L-Aspartate <=> GDP + Orthophosphate + N6-(1,2-Dicarboxyethyl)-AMP (R01135, EC 6.3.4.4). Catalysed by adenylosuccinate synthase: NIES50_65170.
N6-(1,2-Dicarboxyethyl)-AMP => Fumarate. N6-(1,2-Dicarboxyethyl)-AMP <=> Fumarate + AMP (R01083, EC 4.3.2.2). Catalysed by adenylosuccinate lyase: NIES50_16680.
L-Aspartate => N-Carbamoyl-L-aspartate. Carbamoyl phosphate + L-Aspartate <=> Orthophosphate + N-Carbamoyl-L-aspartate (R01397, EC 2.1.3.2). Catalysed by aspartate carbamoyltransferase catalytic subunit: pyrB (NIES50_35670).
L-Aspartate => N-(L-Arginino)succinate. ATP + L-Citrulline + L-Aspartate <=> AMP + Diphosphate + N-(L-Arginino)succinate (R01954, EC 6.3.4.5). Catalysed by argininosuccinate synthase: NIES50_16860.
N-(L-Arginino)succinate => Fumarate. N-(L-Arginino)succinate <=> Fumarate + L-Arginine (R01086, EC 4.3.2.1). Catalysed by argininosuccinate lyase: NIES50_29690.

The pathway described above: Alanine, aspartate and glutamate metabolism - Aulosira laxa
KEGG pathway alax00250
Class: Metabolism > Amino acid metabolism
